One subsystem of EMBL GEMs Thalassospira alkalitolerans JCM 18968, a genome-scale metabolic model of Thalassospira alkalitolerans JCM 18968: 3 reactions and 5 genes.
The model file names no subsystems; reactions are grouped by the subsystem or pathway that their identifiers have in BiGG, VMH, KEGG or MetaCyc, so a group may be only a fragment of its pathway.

1. Pyruvate carboxylase, EC 6.4.1.1
   ATP + Bicarbonate + Pyruvate -> ADP + H+ + Oxaloacetate + Phosphate  (cytosol)
   Genes: WP_085616913.1

2. Pyruvate dehydrogenase (dihydrolipoamide dehydrogenase) reversible, EC 1.8.1.4
   NAD+ + Dihydrolipoamide -> H+ + NADH + Lipoamide  (cytosol)
   Genes: WP_085615633.1 or WP_085617398.1 or WP_085619834.1

3. Oxoglutarate dehydrogenase (lipoamide), EC 1.2.4.2
   2-Oxoglutarate + H+ + Lipoamide <-> CO2 + S Succinyldihydrolipoamide  (cytosol)
   Genes: WP_085619832.1

Subsystem: TCA cycle